Organism: Cytobacillus kochii. Proteins placed by automatic annotation (unreviewed entries).

Member: 7-carboxy-7-deazaguanine synthase (EC 4.3.99.3). Genes: queE (CKF48_04565, A0A248TER1)
  6-carboxy-5,6,7,8-tetrahydropterin + H(+) = 7-carboxy-7-carbaguanine + NH4(+) [RHEA:27974]
Member: 7-cyano-7-deazaguanine synthase (EC 6.3.4.20). Genes: queC (CKF48_04555, A0A248TEM7)
  7-carboxy-7-carbaguanine + NH4(+) + 2 ATP = 7-cyano-7-carbaguanine + 2 AMP + 2 diphosphate + 2 H(+) [RHEA:27982]

Pathway: 7-cyano-7-deazaguanine biosynthesis (purine metabolism) in Cytobacillus kochii.
